Organism: Sphingomonas aracearum. Proteins placed by automatic annotation (unreviewed entries).

Member: D-alanine--D-alanine ligase (EC 6.3.2.4). Genes: ddl (DVW87_04620, A0A369VZ95)
  2 D-alanine + ATP = D-alanyl-D-alanine + ADP + phosphate + H(+) [RHEA:11224]
Member: UDP-N-acetylmuramate dehydrogenase (EC 1.3.1.98). Genes: murB (DVW87_04625, A0A369W5X2)
  UDP-N-acetyl-alpha-D-muramate + NADP(+) = UDP-N-acetyl-3-O-(1-carboxyvinyl)-alpha-D-glucosamine + NADPH + H(+) [RHEA:12248]
Member: glutamate racemase (EC 5.1.1.3). Genes: murI (DVW87_13130, A0A369VS94)
  L-glutamate = D-glutamate [RHEA:12813]
Member: UDP-N-acetylmuramoyl-L-alanine--D-glutamate ligase (EC 6.3.2.9). Genes: murD (DVW87_04650, A0A369W4H6)
  UDP-N-acetyl-alpha-D-muramoyl-L-alanine + D-glutamate + ATP = UDP-N-acetyl-alpha-D-muramoyl-L-alanyl-D-glutamate + ADP + phosphate + H(+) [RHEA:16429]
Member: UDP-N-acetylglucosamine 1-carboxyvinyltransferase (EC 2.5.1.7). Genes: murA (DVW87_14500, A0A369VSY7)
  phosphoenolpyruvate + UDP-N-acetyl-alpha-D-glucosamine = UDP-N-acetyl-3-O-(1-carboxyvinyl)-alpha-D-glucosamine + phosphate [RHEA:18681]
Member: UDP-N-acetylmuramate--L-alanine ligase (EC 6.3.2.8). Genes: murC (DVW87_04635, A0A369VYR5)
  UDP-N-acetyl-alpha-D-muramate + L-alanine + ATP = UDP-N-acetyl-alpha-D-muramoyl-L-alanine + ADP + phosphate + H(+) [RHEA:23372]
Member: UDP-N-acetylmuramoyl-L-alanyl-D-glutamate--2,6-diaminopimelate ligase (EC 6.3.2.13). Genes: murE (DVW87_04665, A0A369VX53)
  UDP-N-acetyl-alpha-D-muramoyl-L-alanyl-D-glutamate + meso-2,6-diaminopimelate + ATP = UDP-N-acetyl-alpha-D-muramoyl-L-alanyl-gamma-D-glutamyl-meso-2,6-diaminopimelate + ADP + phosphate + H(+) [RHEA:23676]
Member: peptidoglycan glycosyltransferase (EC 2.4.99.28). Genes: DVW87_13675 (A0A369VRY4), DVW87_09020 (A0A369VU55), mtgA (DVW87_08165, A0A369VUL3), mrdB (DVW87_09275, A0A369VWH9), DVW87_05960 (A0A369W1N1)
  [GlcNAc-(1->4)-Mur2Ac(oyl-L-Ala-gamma-D-Glu-L-Lys-D-Ala-D-Ala)](n)-di-trans,octa-cis-undecaprenyl diphosphate + beta-D-GlcNAc-(1->4)-Mur2Ac(oyl-L-Ala-gamma-D-Glu-L-Lys-D-Ala-D-Ala)-di-trans,octa-cis-undecaprenyl diphosphate = [GlcNAc-(1->4)-Mur2Ac(oyl-L-Ala-gamma-D-Glu-L-Lys-D-Ala-D-Ala)](n+1)-di-trans,octa-cis-undecaprenyl diphosphate + di-trans,octa-cis-undecaprenyl diphosphate + H(+) [RHEA:23708]
Member: UDP-N-acetylmuramoyl-tripeptide--D-alanyl-D-alanine ligase (EC 6.3.2.10). Genes: murF (DVW87_04660, A0A369VXV3)
  D-alanyl-D-alanine + UDP-N-acetyl-alpha-D-muramoyl-L-alanyl-gamma-D-glutamyl-meso-2,6-diaminopimelate + ATP = UDP-N-acetyl-alpha-D-muramoyl-L-alanyl-gamma-D-glutamyl-meso-2,6-diaminopimeloyl-D-alanyl-D-alanine + ADP + phosphate + H(+) [RHEA:28374]
Member: phospho-N-acetylmuramoyl-pentapeptide-transferase (EC 2.7.8.13). Genes: mraY (DVW87_04655, A0A369W0Z7)
  UDP-N-acetyl-alpha-D-muramoyl-L-alanyl-gamma-D-glutamyl-meso-2,6-diaminopimeloyl-D-alanyl-D-alanine + di-trans,octa-cis-undecaprenyl phosphate = di-trans,octa-cis-undecaprenyl diphospho-N-acetyl-alpha-D-muramoyl-L-alanyl-D-glutamyl-meso-2,6-diaminopimeloyl-D-alanyl-D-alanine + UMP [RHEA:28386]
Member: undecaprenyldiphospho-muramoylpentapeptide beta-N-acetylglucosaminyltransferase (EC 2.4.1.227). Genes: murG (DVW87_04640, A0A369W0S7)
  di-trans,octa-cis-undecaprenyl diphospho-N-acetyl-alpha-D-muramoyl-L-alanyl-D-glutamyl-meso-2,6-diaminopimeloyl-D-alanyl-D-alanine + UDP-N-acetyl-alpha-D-glucosamine = di-trans,octa-cis-undecaprenyl diphospho-[N-acetyl-alpha-D-glucosaminyl-(1->4)]-N-acetyl-alpha-D-muramoyl-L-alanyl-D-glutamyl-meso-2,6-diaminopimeloyl-D-alanyl-D-alanine + UDP + H(+) [RHEA:31227]
Other members. Genes: DVW87_07160 (A0A369VRR3), DVW87_09985 (A0A369VT23), DVW87_15910 (A0A369VTA2), DVW87_08780 (A0A369VVH4), DVW87_00995 (A0A369VWW6), mviN (DVW87_03890, A0A369W0D6)

Pathway: peptidoglycan biosynthesis (cell wall biogenesis) in Sphingomonas aracearum.
